Cholinergic synapse - Bos taurus (cow)
KEGG pathway bta04725
Organism: Bos taurus (cow) (Eukaryotes > Animals > Mammals > Artiodactyla)
Projected from a reference pathway through KEGG orthologs, so not all of it need apply to this organism.
Class: Organismal Systems > Nervous system

Acetylcholine (ACh) is a neurotransmitter widely distributed in the central (and also peripheral, autonomic and enteric) nervous system (CNS). In the CNS, ACh facilitates many functions, such as learning, memory, attention and motor control. When released in the synaptic cleft, ACh binds to two distinct types of receptors: Ionotropic nicotinic acetylcholine receptors (nAChR) and metabotropic muscarinic acetylcholine receptors (mAChRs). The activation of nAChR by ACh leads to the rapid influx of Na+ and Ca2+ and subsequent cellular depolarization. Activation of mAChRs is relatively slow (milliseconds to seconds) and, depending on the subtypes present (M1-M5), they directly alter cellular homeostasis of phospholipase C, inositol trisphosphate, cAMP, and free calcium. In the cleft, ACh may also be hydrolyzed by acetylcholinesterase (AChE) into choline and acetate. The choline derived from ACh hydrolysis is recovered by a presynaptic high-affinity choline transporter (CHT).

## Interactions and regulation (reference wiring, genes placed by orthology)
- Calcium cation activates PRKCA/PRKCB/PRKCG.
- Acetylcholine activates CHRM2, CHRM4, CHRNA7, CHRM1/CHRM3/CHRM5, CHRM5, CHRM3, CHRM1 and CHRNA7 group (CHRNA7, CHRNA4, CHRNB2, CHRNA3, CHRNB4, CHRNA6).
- CHRM2 activates GNAI1 group (GNAI1, GNAI2, GNAI3, GNAO1, GNB1, GNB2, GNB3, GNB4, GNB5, GNG2, GNG3, GNG4, GNG5, GNG7, GNG8, GNG10, GNG11, GNG12, GNG14, GNG13, GNGT1, GNGT2, 104968964 [GNG5]).
- GNAI1 group inhibits CACNA1A/CACNA1B.
- CHRM4 activates GNAI1 group.
- CHRM1 activates GNAQ/GNA11.
- GNAQ/GNA11 activates PLCB1 group (PLCB1, PLCB4, PLCB3, PLCB2).
- PLCB1 group activates D-myo-Inositol 1,4,5-trisphosphate and Diacylglycerol.
- Diacylglycerol activates PRKCA/PRKCB/PRKCG.
- D-myo-Inositol 1,4,5-trisphosphate activates ITPR1/ITPR2/ITPR3.
- CHRM3 activates GNAQ/GNA11.
- CHRM5 activates GNAQ/GNA11.
- GNAI1 group activates KCNJ3/KCNJ6 and PIK3CG/PIK3R5/PIK3R6.
- GNAI1 group inhibits ADCY1 group (ADCY1, ADCY2, ADCY3, ADCY4, ADCY5, ADCY6, ADCY7, ADCY8, ADCY9).
- PIK3CG/PIK3R5/PIK3R6 indirectly activates HRAS group (HRAS, KRAS, NRAS, 100847184 [HRAS]).
- HRAS group indirectly activates MAP2K1/101905399 [MAP2K1].
- MAP2K1/101905399 [MAP2K1] activates MAPK1/MAPK3 by phosphorylation.
- MAPK1/MAPK3 activates FOS.
- ADCY1 group activates 3',5'-Cyclic AMP.
- 3',5'-Cyclic AMP activates PRKACA/PRKACB.
- PRKACA/PRKACB activates Sodium cation/Calcium cation.
- PRKACA/PRKACB activates ADCY1 group.
- PRKACA/PRKACB indirectly activates MAPK1/MAPK3.
- Sodium cation/Calcium cation activates CAMK2G group (CAMK2G, CAMK2B, CAMK2A, CAMK2D, CAMK4) and FYN.
- FYN activates PIK3CG group (PIK3CG, PIK3CA, PIK3CB, PIK3CD, PIK3R5, PIK3R2, PIK3R3, PIK3R1).
- PIK3CG group activates AKT2/AKT1/AKT3 by phosphorylation.
- AKT2/AKT1/AKT3 activates BCL2.
- CAMK2G group indirectly activates MAPK1/MAPK3.
- MAPK1/MAPK3 indirectly activates CREB1 group (CREB1, ATF4, CREB3, CREB3L1, CREB3L3, CREB3L4, CREB3L2, CREB5).
- CHRNA7 group activates JAK2.
- JAK2 activates PIK3CG group.

## Genes
- CHAT (524732): choline O-acetyltransferase [K00623; EC 2.3.1.6]
- ACHE (540446): acetylcholinesterase precursor [K01049; EC 3.1.1.7]
- SLC18A3 (785833): vesicular acetylcholine transporter [K14636]
- CHRM1 (281684): muscarinic acetylcholine receptor M1 [K04129]
- CHRM3 (281685): muscarinic acetylcholine receptor M3 [K04131]
- CHRM5 (281686): muscarinic acetylcholine receptor M5 [K04133]
- GNAQ (536654): guanine nucleotide-binding protein G(q) subunit alpha [K04634]
- GNA11 (281788): guanine nucleotide-binding protein subunit alpha-11 [K04635]
- PLCB1 (287026): 1-phosphatidylinositol 4,5-bisphosphate phosphodiesterase beta-1 [K05858; EC 3.1.4.11]
- PLCB4 (281985): 1-phosphatidylinositol 4,5-bisphosphate phosphodiesterase beta-4 [K05858; EC 3.1.4.11]
- PLCB3 (515669): 1-phosphatidylinositol 4,5-bisphosphate phosphodiesterase beta-3 [K05858; EC 3.1.4.11]
- PLCB2 (508888): 1-phosphatidylinositol 4,5-bisphosphate phosphodiesterase beta-2 [K05858; EC 3.1.4.11]
- ITPR1 (317697): inositol 1,4,5-trisphosphate receptor type 1 [K04958]
- ITPR2 (281878): inositol 1,4,5-trisphosphate receptor type 2 [K04959]
- ITPR3 (281879): inositol 1,4,5-trisphosphate receptor type 3 [K04960]
- PRKCA (282001): protein kinase C alpha type [K02677; EC 2.7.11.13]
- PRKCB (282325): protein kinase C beta type [K19662; EC 2.7.11.13]
- PRKCG (282002): protein kinase C gamma type [K19663; EC 2.7.11.13]
- KCNQ1 (784876): potassium voltage-gated channel subfamily KQT member 1 [K04926]
- KCNQ2 (505963): potassium voltage-gated channel subfamily KQT member 2 isoform X1 [K04927]
- KCNQ3 (281884): potassium voltage-gated channel subfamily KQT member 3 [K04928]
- KCNQ4 (528741): potassium voltage-gated channel subfamily KQT member 4 [K04929]
- KCNQ5 (613605): potassium voltage-gated channel subfamily KQT member 5 isoform X1 [K04930]
- KCNJ2 (281883): inward rectifier potassium channel 2 [K04996]
- KCNJ12 (538479): ATP-sensitive inward rectifier potassium channel 12 [K05005]
- KCNJ4 (101906792): inward rectifier potassium channel 4 [K04998]
- KCNJ14 (540740): ATP-sensitive inward rectifier potassium channel 14 [K05007]
- CHRM2 (522170): muscarinic acetylcholine receptor M2 [K04130]
- CHRM4 (512928): muscarinic acetylcholine receptor M4 [K04132]
- GNAI1 (281790): guanine nucleotide-binding protein G(i) subunit alpha-1 [K04630]
- GNAI2 (281791): guanine nucleotide-binding protein G(i) subunit alpha-2 [K04630]
- GNAI3 (539521): guanine nucleotide-binding protein G(i) subunit alpha-3 [K04630]
- GNAO1 (281792): guanine nucleotide-binding protein G(o) subunit alpha [K04534]
- GNB1 (281201): guanine nucleotide-binding protein G(I)/G(S)/G(T) subunit beta-1 [K04536]
- GNB2 (281202): guanine nucleotide-binding protein G(I)/G(S)/G(T) subunit beta-2 [K04537]
- GNB3 (513340): guanine nucleotide-binding protein G(I)/G(S)/G(T) subunit beta-3 [K07825]
- GNB4 (525962): guanine nucleotide-binding protein subunit beta-4 [K04538]
- GNB5 (535365): guanine nucleotide-binding protein subunit beta-5 [K04539]
- GNG2 (281203): guanine nucleotide-binding protein G(I)/G(S)/G(O) subunit gamma-2 [K07826]
- GNG3 (281204): guanine nucleotide-binding protein G(I)/G(S)/G(O) subunit gamma-3 [K04540]
- GNG4 (100125276): guanine nucleotide-binding protein G(I)/G(S)/G(O) subunit gamma-4 [K04541]
- GNG5 (287018): guanine nucleotide-binding protein G(I)/G(S)/G(O) subunit gamma-5 [K04542]
- 104968964: guanine nucleotide-binding protein G(I)\/G(S)\/G(O) subunit gamma-5 [K04542]
- GNG7 (618399): guanine nucleotide-binding protein G(I)/G(S)/G(O) subunit gamma-7 [K04543]
- GNG8 (618470): guanine nucleotide-binding protein G(I)/G(S)/G(O) subunit gamma-8 [K04544]
- GNG10 (613930): guanine nucleotide-binding protein G(I)/G(S)/G(O) subunit gamma-10 [K04545]
- GNG11 (511812): guanine nucleotide-binding protein G(I)/G(S)/G(O) subunit gamma-11 [K04546]
- GNG12 (286850): guanine nucleotide-binding protein G(I)/G(S)/G(O) subunit gamma-12 [K04347]
- GNG14 (529425): putative guanine nucleotide-binding protein G(I)/G(S)/G(O) subunit gamma-14 [K04347]
- GNG13 (517006): guanine nucleotide-binding protein G(I)/G(S)/G(O) subunit gamma-13 [K04547]
- GNGT1 (281796): guanine nucleotide-binding protein G(T) subunit gamma-T1 [K04548]
- GNGT2 (281797): guanine nucleotide-binding protein G(I)/G(S)/G(O) subunit gamma-T2 [K04549]
- KCNJ3 (526088): G protein-activated inward rectifier potassium channel 1 [K04997]
- KCNJ6 (520743): G protein-activated inward rectifier potassium channel 2 [K05000]
- PIK3CG (530001): phosphatidylinositol 4,5-bisphosphate 3-kinase catalytic subunit gamma isoform [K00922, K21289; EC 2.7.1.153, 2.7.1.153]
- PIK3R5 (614838): phosphoinositide 3-kinase regulatory subunit 5 isoform X3 [K02649, K21290]
- PIK3R6 (515621): phosphoinositide 3-kinase regulatory subunit 6 [K21290]
- HRAS (100298939): GTPase HRas isoform 1 [K02833]
- 100847184: GTPase HRas-like [K02833]
- KRAS (541140): GTPase KRas [K07827]
- NRAS (506322): GTPase NRas [K07828]
- MAP2K1 (533199): dual specificity mitogen-activated protein kinase kinase 1 [K04368; EC 2.7.12.2]
- 101905399: LOW QUALITY PROTEIN: dual specificity mitogen-activated protein kinase kinase 1-like [K04368; EC 2.7.12.2]
- MAPK1 (327672): mitogen-activated protein kinase 1 [K04371; EC 2.7.11.24]
- MAPK3 (531391): mitogen-activated protein kinase 3 [K04371; EC 2.7.11.24]
- FOS (280795): protein c-Fos [K04379]
- CHRNA7 (282178): neuronal acetylcholine receptor subunit alpha-7 precursor [K04809]
- CHRNA4 (537251): neuronal acetylcholine receptor subunit alpha-4 precursor [K04806]
- CHRNB2 (517519): neuronal acetylcholine receptor subunit beta-2 precursor [K04813]
- CHRNA3 (282702): neuronal acetylcholine receptor subunit alpha-3 precursor [K04805]
- CHRNB4 (282181): neuronal acetylcholine receptor subunit beta-4 precursor [K04815]
- CHRNA6 (539113): neuronal acetylcholine receptor subunit alpha-6 isoform X1 [K04808]
- ADCY1 (281601): adenylate cyclase type 1 [K08041; EC 4.6.1.1]
- ADCY2 (510708): adenylate cyclase type 2 [K08042; EC 4.6.1.1]
- ADCY3 (535603): adenylate cyclase type 3 [K08043; EC 4.6.1.1]
- ADCY4 (788151): adenylate cyclase type 4 [K08044; EC 4.6.1.1]
- ADCY5 (505740): adenylate cyclase type 5 [K08045; EC 4.6.1.1]
- ADCY6 (509936): adenylate cyclase type 6 [K08046; EC 4.6.1.1]
- ADCY7 (281603): adenylate cyclase type 7 [K08047; EC 4.6.1.1]
- ADCY8 (535017): adenylate cyclase type 8 [K08048; EC 4.6.1.1]
- ADCY9 (525482): adenylate cyclase type 9 [K08049; EC 4.6.1.1]
- PRKACA (282322): cAMP-dependent protein kinase catalytic subunit alpha [K04345; EC 2.7.11.11]
- PRKACB (282323): cAMP-dependent protein kinase catalytic subunit beta [K04345; EC 2.7.11.11]
- CREB1 (281713): cyclic AMP-responsive element-binding protein 1 [K05870]
- ATF4 (509107): cyclic AMP-dependent transcription factor ATF-4 [K04374]
- CREB3 (281715): cyclic AMP-responsive element-binding protein 3 [K09048]
- CREB3L1 (513105): cyclic AMP-responsive element-binding protein 3-like protein 1 [K09048]
- CREB3L3 (513010): cyclic AMP-responsive element-binding protein 3-like protein 3 [K09048]
- CREB3L4 (529566): cyclic AMP-responsive element-binding protein 3-like protein 4 isoform X5 [K09048]
- CREB3L2 (785086): cyclic AMP-responsive element-binding protein 3-like protein 2 [K09048]
- CREB5 (534129): cyclic AMP-responsive element-binding protein 5 [K09047]
- CAMK2G (282162): calcium/calmodulin-dependent protein kinase type II subunit gamma [K04515; EC 2.7.11.17]
- CAMK2B (525416): calcium/calmodulin-dependent protein kinase type II subunit beta [K04515; EC 2.7.11.17]
- CAMK2A (530719): calcium/calmodulin-dependent protein kinase type II subunit alpha [K04515; EC 2.7.11.17]
- CAMK2D (532713): calcium/calmodulin-dependent protein kinase type II subunit delta [K04515; EC 2.7.11.17]
- CAMK4 (100337083): calcium/calmodulin-dependent protein kinase type IV isoform X2 [K05869; EC 2.7.11.17]
- JAK2 (525246): tyrosine-protein kinase JAK2 isoform X1 [K04447; EC 2.7.10.2]
- FYN (527263): tyrosine-protein kinase Fyn [K05703; EC 2.7.10.2]
- PIK3CA (282306): phosphatidylinositol 4,5-bisphosphate 3-kinase catalytic subunit alpha isoform [K00922; EC 2.7.1.153]
- PIK3CB (517948): phosphatidylinositol 4,5-bisphosphate 3-kinase catalytic subunit beta isoform [K00922; EC 2.7.1.153]
- PIK3CD (504531): phosphatidylinositol 4,5-bisphosphate 3-kinase catalytic subunit delta isoform [K00922; EC 2.7.1.153]
- PIK3R2 (282308): phosphatidylinositol 3-kinase regulatory subunit beta [K02649]
- PIK3R3 (286865): phosphatidylinositol 3-kinase regulatory subunit gamma [K02649]
- PIK3R1 (282307): phosphatidylinositol 3-kinase regulatory subunit alpha [K02649]
- AKT2 (534923): RAC-beta serine/threonine-protein kinase [K04456; EC 2.7.11.1]
- AKT1 (280991): RAC-alpha serine/threonine-protein kinase [K04456; EC 2.7.11.1]
- AKT3 (100137872): RAC-gamma serine/threonine-protein kinase [K04456; EC 2.7.11.1]
- BCL2 (281020): apoptosis regulator Bcl-2 [K02161]
- CACNA1A (282648): voltage-dependent P/Q-type calcium channel subunit alpha-1A [K04344]
- CACNA1B (282410): voltage-dependent N-type calcium channel subunit alpha-1B [K04849]
- CACNA1C (408015): voltage-dependent L-type calcium channel subunit alpha-1C isoform X1 [K04850]
- CACNA1D (408013): voltage-dependent L-type calcium channel subunit alpha-1D [K04851]
- CACNA1F (509779): voltage-dependent L-type calcium channel subunit alpha-1F [K04853]
- CACNA1S (100337204): voltage-dependent L-type calcium channel subunit alpha-1S isoform X1 [K04857]
- SLC5A7 (512311): high affinity choline transporter 1 [K14387]

## Compounds on the reference map, across all species
CoA; Acetyl-CoA; Acetate; Calcium cation; Choline; Diacylglycerol; Potassium cation; 3',5'-Cyclic AMP; D-myo-Inositol 1,4,5-trisphosphate; Sodium cation; Acetylcholine; 1-Phosphatidyl-D-myo-inositol 4,5-bisphosphate

## Related pathways
- Glycerophospholipid metabolism; MAPK signaling pathway; Calcium signaling pathway; Synaptic vesicle cycle; Fat digestion and absorption

## References
- Nestler EJ et al. Molecular neuropharmacology: A foundation for clinical neuroscience The McGraw-Hill Companies, Inc. (2001)
- Nicholls JG et al. From neuron to brain, 4th ed. Sunderland, MA: Sinauer associates (2001)
- Dajas-Bailador F and Wonnacott S. Nicotinic acetylcholine receptors and the regulation of neuronal signalling. Trends Pharmacol Sci 25:317-24 (2004) doi:10.1016/j.tips.2004.04.006
- Resende RR and Adhikari A. Cholinergic receptor pathways involved in apoptosis, cell proliferation and neuronal differentiation. Cell Commun Signal 7:20 (2009) doi:10.1186/1478-811X-7-20
- Origlia N et al. The role of cholinergic system in neuronal plasticity: focus on visual cortex and muscarinic receptors. Arch Ital Biol 146:165-88 (2008)
- Oldenburg IA and Ding JB. Cholinergic modulation of synaptic integration and dendritic excitability in the striatum. Curr Opin Neurobiol 21:425-32 (2011) doi:10.1016/j.conb.2011.04.004
- Lanzafame AA et al. Cellular signaling mechanisms for muscarinic acetylcholine receptors. Receptors Channels 9:241-60 (2003) doi:10.3109/10606820308263
- Brown DA. Muscarinic acetylcholine receptors (mAChRs) in the nervous system: some functions and mechanisms. J Mol Neurosci 41:340-6 (2010) doi:10.1007/s12031-010-9377-2
- Chang KT and Berg DK. Voltage-gated channels block nicotinic regulation of CREB phosphorylation and gene expression in neurons. Neuron 32:855-65 (2001) doi:10.1016/S0896-6273(01)00516-5
- Soreq H and Seidman S. Acetylcholinesterase--new roles for an old actor. Nat Rev Neurosci 2:294-302 (2001) doi:10.1038/35067589
- Sharma G and Vijayaraghavan S. Nicotinic receptor signaling in nonexcitable cells. J Neurobiol 53:524-34 (2002) doi:10.1002/neu.10114
- Araque A et al. Synaptically released acetylcholine evokes Ca2+ elevations in astrocytes in hippocampal slices. J Neurosci 22:2443-50 (2002) doi:10.1523/JNEUROSCI.22-07-02443.2002
- Lucas-Meunier E et al. Cholinergic modulation of the cortical neuronal network. Pflugers Arch 446:17-29 (2003) doi:10.1007/s00424-002-0999-2
- Abreu-Villaca Y et al. Developmental aspects of the cholinergic system. Behav Brain Res 221:367-78 (2011) doi:10.1016/j.bbr.2009.12.049
